Glyoxylate and dicarboxylate metabolism - Streptomyces cathayae
KEGG pathway scay00630
Organism: Streptomyces cathayae (Prokaryotes > Bacteria > Actinomycetota > Streptomyces)
The steps and any description are KEGG's general ones. This genome's genes are matched to them by orthology.
Only part of this genome's gene assignments is listed here.
Class: Metabolism > Carbohydrate metabolism

Reactions
- Acetyl-CoA => Acetoacetyl-CoA. 2 Acetyl-CoA <=> CoA + Acetoacetyl-CoA (R00238, EC 2.3.1.9). Catalysed by acetyl-CoA C-acetyltransferase: PYS65_24950.
- (2S)-Ethylmalonyl-CoA <=> (2R)-Ethylmalonyl-CoA (R09979, EC 5.1.99.1). Catalysed by methylmalonyl-CoA/ethylmalonyl-CoA epimerase: mce (PYS65_11295).
- (S)-Methylmalonyl-CoA => (R)-Methylmalonyl-CoA. (R)-Methylmalonyl-CoA <=> (S)-Methylmalonyl-CoA (R02765, EC 5.1.99.1). Catalysed by methylmalonyl-CoA/ethylmalonyl-CoA epimerase: mce.
- Glycolate + Oxygen <=> Glyoxylate + Hydrogen peroxide (R00475, EC 1.1.3.15). Catalysed by glycolate dehydrogenase FAD-linked subunit: PYS65_22370.
- Hydrogen peroxide => Oxygen. 2 Hydrogen peroxide <=> Oxygen + 2 H2O (R00009, EC 1.11.1.6). Catalysed by catalase: PYS65_24310.
- Glycine => L-Serine. 5,10-Methylenetetrahydrofolate + Glycine + H2O <=> Tetrahydrofolate + L-Serine (R00945, EC 2.1.2.1). Catalysed by glycine hydroxymethyltransferase: glyA (PYS65_11035).
- Glycine => Ammonia. Glycine + Tetrahydrofolate + NAD+ <=> 5,10-Methylenetetrahydrofolate + Ammonia + CO2 + NADH + H+ (R01221, EC 1.4.1.27). Catalysed by glycine cleavage system P protein (glycine dehydrogenase): gcvP (PYS65_30445); dihydrolipoyl dehydrogenase: lpdA (PYS65_26540); glycine cleavage system T protein (aminomethyltransferase): gcvT (PYS65_11025); glycine cleavage system H protein: gcvH (PYS65_11030).
- Citrate <=> cis-Aconitate. Citrate <=> cis-Aconitate + H2O (R01325, EC 4.2.1.3). Catalysed by aconitate hydratase A / 2-methylisocitrate dehydratase: acnA (PYS65_08200).
- cis-Aconitate <=> Isocitrate. Isocitrate <=> cis-Aconitate + H2O (R01900, EC 4.2.1.3). Catalysed by aconitate hydratase A / 2-methylisocitrate dehydratase: acnA.
- (S)-Malate <=> Glyoxylate. (S)-Malate + CoA <=> Acetyl-CoA + H2O + Glyoxylate (R00472, EC 2.3.3.9). Catalysed by malate synthase: aceB (PYS65_06740).
- Glyoxylate => 2-Hydroxy-3-oxopropanoate. 2 Glyoxylate <=> 2-Hydroxy-3-oxopropanoate + CO2 (R00013, EC 4.1.1.47). Catalysed by tartronate-semialdehyde synthase: gcl (PYS65_07200).
- Formate <=> CO2. Formate + NAD+ <=> H+ + CO2 + NADH (R00519, EC 1.17.1.9). Catalysed by formate dehydrogenase major subunit: fdhF (PYS65_32380).
- Formyl-CoA => Oxalyl-CoA + Formate. Formyl-CoA + Oxalate <=> Formate + Oxalyl-CoA (R07290, EC 2.8.3.16). Catalysed by formyl-CoA transferase: frc (PYS65_04960).
- 2-Oxoglutarate + Glyoxylate => 2-Hydroxy-3-oxoadipate. 2-Hydroxy-3-oxoadipate + CO2 <=> 2-Oxoglutarate + Glyoxylate (R00474, EC 2.2.1.5). Catalysed by multifunctional 2-oxoglutarate metabolism enzyme: PYS65_11775.
- Glycolate => Glyoxylate. Glycolate + Acceptor <=> Glyoxylate + Reduced acceptor (R00476, EC 1.1.99.14). Catalysed by glycolate dehydrogenase FAD-linked subunit: PYS65_22370.
- Hydroxypyruvate <=> 2-Hydroxy-3-oxopropanoate (R01394, EC 5.3.1.22). Catalysed by hydroxypyruvate isomerase: PYS65_07185.
- 4-Hydroxy-2-oxoglutarate <=> Pyruvate + Glyoxylate (R00470, EC 4.1.3.42). Catalysed by 2-dehydro-3-deoxyphosphogluconate aldolase / (4S)-4-hydroxy-2-oxoglutarate aldolase: eda (PYS65_25670).
- N-Formylderivatives => Formate. Formamide + H2O <=> Formate + Ammonia (R00524, EC 3.5.1.49). Catalysed by formamidase: PYS65_25330.
- N-Formylderivatives => Formate. 10-Formyltetrahydrofolate + H2O <=> Formate + Tetrahydrofolate (R00944, EC 3.5.1.10). Catalysed by formyltetrahydrofolate deformylase: purU (PYS65_20460).

Modules complete in this genome
- Glycine cleavage system (M00621)
